Isopentenyl diphosphate biosynthesis via DXP pathway in Spartinivicinus marinus

Class: Isoprenoid biosynthesis. Proteins placed by automatic annotation (unreviewed entries).

Sub-pathway: isopentenyl diphosphate from 1-deoxy-D-xylulose 5-phosphate
Step 1 of 6: 1-deoxy-D-xylulose-5-phosphate reductoisomerase (EC 1.1.1.267). Genes: dxr (H0A36_04825, A0A853HVN9)
  2-C-methyl-D-erythritol 4-phosphate + NADP(+) = 1-deoxy-D-xylulose 5-phosphate + NADPH + H(+) [RHEA:13717]
Step 2 of 6: 2-C-methyl-D-erythritol 4-phosphate cytidylyltransferase (EC 2.7.7.60). Genes: ispD (H0A36_04910, A0A853HU96)
  2-C-methyl-D-erythritol 4-phosphate + CTP + H(+) = 4-CDP-2-C-methyl-D-erythritol + diphosphate [RHEA:13429]
Step 3 of 6: 4-(cytidine 5'-diphospho)-2-C-methyl-D-erythritol kinase (EC 2.7.1.148). Genes: ispE (H0A36_09375, A0A853I821)
  4-CDP-2-C-methyl-D-erythritol + ATP = 4-CDP-2-C-methyl-D-erythritol 2-phosphate + ADP + H(+) [RHEA:18437]
Step 4 of 6: 2-C-methyl-D-erythritol 2,4-cyclodiphosphate synthase (EC 4.6.1.12). Genes: ispF (H0A36_04915, A0A853I5X4)
  4-CDP-2-C-methyl-D-erythritol 2-phosphate = 2-C-methyl-D-erythritol 2,4-cyclic diphosphate + CMP [RHEA:23864]
Step 5 of 6: (E)-4-hydroxy-3-methylbut-2-enyl-diphosphate synthase (flavodoxin) (EC 1.17.7.3). Genes: ispG (H0A36_04285, A0A853I7M8)
  (2E)-4-hydroxy-3-methylbut-2-enyl diphosphate + oxidized [flavodoxin] + H2O + 2 H(+) = 2-C-methyl-D-erythritol 2,4-cyclic diphosphate + reduced [flavodoxin] [RHEA:43604]
Step 6 of 6: 4-hydroxy-3-methylbut-2-enyl diphosphate reductase (EC 1.17.7.4). Genes: ispH (H0A36_04095, A0A853I387)
  isopentenyl diphosphate + 2 oxidized [2Fe-2S]-[ferredoxin] + H2O = (2E)-4-hydroxy-3-methylbut-2-enyl diphosphate + 2 reduced [2Fe-2S]-[ferredoxin] + 2 H(+) [RHEA:24488]
  dimethylallyl diphosphate + 2 oxidized [2Fe-2S]-[ferredoxin] + H2O = (2E)-4-hydroxy-3-methylbut-2-enyl diphosphate + 2 reduced [2Fe-2S]-[ferredoxin] + 2 H(+) [RHEA:24825]
